Tricarboxylic acid cycle in Falcunculus frontatus

Class: Carbohydrate metabolism. Proteins placed by automatic annotation (unreviewed entries).

Sub-pathway: isocitrate from oxaloacetate
Step 2 of 2: aconitate hydratase (EC 4.2.1.3). Genes: Aco2 (FALFRO_R13690, A0A7K6L698)
  citrate = D-threo-isocitrate [RHEA:10336]

Sub-pathway: succinate from succinyl-CoA (ligase route)
Step 1 of 1: succinate--CoA ligase (ADP-forming) (EC 6.2.1.5). Genes: Sucla2 (FALFRO_R08028, A0A7K6LRE3)
  succinate + ATP + CoA = succinyl-CoA + ADP + phosphate [RHEA:17661]
Step 1 of 1: succinate--CoA ligase (GDP-forming) (EC 6.2.1.4). Genes: Suclg2 (FALFRO_R11970, A0A7K6KZ73)
  GTP + succinate + CoA = succinyl-CoA + GDP + phosphate [RHEA:22120]

Sub-pathway: fumarate from succinate (eukaryal route)
Step 1 of 1: succinate dehydrogenase (EC 1.3.5.1). Genes: Sdhb (FALFRO_R09966, A0A7K6L7U6)
  a quinone + succinate = fumarate + a quinol [RHEA:40523]

Sub-pathway: (S)-malate from fumarate
Step 1 of 1: fumarate hydratase (EC 4.2.1.2). Genes: Fh (FALFRO_R03662, A0A7K6L9D2)
  (S)-malate = fumarate + H2O [RHEA:12460]
